Pentose phosphate pathway in Actinoalloteichus hoggarensis DSM 45943

Genome GCF_002234535.1 (Actinomycetota); 7 of 8 orthologous groups present.

- Zwf, Glucose-6-phosphate dehydrogenase (COG0364; EC 1.1.1.49): AHOG_RS11745 (WP_093941391.1, 514 aa)
  D-glucose 6-phosphate + NADP(+) = 6-phospho-D-glucono-1,5-lactone + NADPH + H(+)
- Pgl, 6-phosphogluconolactonase (COG0363; EC 3.1.1.31): AHOG_RS11735 (WP_093941389.1, 256 aa)
  6-phospho-D-glucono-1,5-lactone + H2O = 6-phospho-D-gluconate + H(+)
- Gnd, 6-phosphogluconate dehydrogenase (COG0362; EC 1.1.1.44): AHOG_RS18915 (WP_093944595.1, 479 aa)
  6-phospho-D-gluconate + NADP(+) = D-ribulose 5-phosphate + CO2 + NADPH
- Rpe, Ribulose-5-phosphate 3-epimerase (COG0036; EC 5.1.3.1): AHOG_RS11650 (WP_093941375.1, 230 aa)
  D-ribulose 5-phosphate = D-xylulose 5-phosphate
- RpiB, Ribose 5-phosphate isomerase B (COG0698; EC 5.3.1.6): AHOG_RS07520 (WP_093944254.1, 157 aa)
  aldehydo-D-ribose 5-phosphate = D-ribulose 5-phosphate
- TktA, Transketolase (COG0021; EC 2.2.1.1): AHOG_RS11760 (WP_093941394.1, 698 aa)
  D-sedoheptulose 7-phosphate + D-glyceraldehyde 3-phosphate = aldehydo-D-ribose 5-phosphate + D-xylulose 5-phosphate
- TalB, Transaldolase (COG0176; EC 2.2.1.2): AHOG_RS11755 (WP_093941393.1, 374 aa)
  D-sedoheptulose 7-phosphate + D-glyceraldehyde 3-phosphate = D-erythrose 4-phosphate + beta-D-fructose 6-phosphate
Not found in this genome: RpiA (COG0120)
